A KEGG organism pathway
Organism: Porphyromonas sp. oral taxon 275 (Prokaryotes > Bacteria > Bacteroidota > Porphyromonas)
Derived from the reference map by orthology, which does not show that the pathway is active here.

Reaction sequence 1:
1. GTP => 2,5-Diamino-6-(5-phospho-D-ribosylamino)pyrimidin-4(3H)-one. GTP + 4 H2O <=> Formate + 2,5-Diamino-6-(5-phospho-D-ribosylamino)pyrimidin-4(3H)-one + 2 Orthophosphate (R00425, EC 3.5.4.25). Catalysed by 3,4-dihydroxy 2-butanone 4-phosphate synthase / GTP cyclohydrolase II: J4862_00770.
2. 2,5-Diamino-6-(5-phospho-D-ribosylamino)pyrimidin-4(3H)-one => 5-Amino-6-(5'-phosphoribosylamino)uracil. 2,5-Diamino-6-(5-phospho-D-ribosylamino)pyrimidin-4(3H)-one + H2O <=> 5-Amino-6-(5'-phosphoribosylamino)uracil + Ammonia (R03459, EC 3.5.4.26). Catalysed by diaminohydroxyphosphoribosylaminopyrimidine deaminase / 5-amino-6-(5-phosphoribosylamino)uracil reductase: ribD (J4862_06415).
3. 5-Amino-6-(5'-phosphoribosylamino)uracil => 5-Amino-6-(5'-phospho-D-ribitylamino)uracil. 5-Amino-6-(5'-phospho-D-ribitylamino)uracil + NADP+ <=> 5-Amino-6-(5'-phosphoribosylamino)uracil + NADPH + H+ (R03458, EC 1.1.1.193). Catalysed by diaminohydroxyphosphoribosylaminopyrimidine deaminase / 5-amino-6-(5-phosphoribosylamino)uracil reductase: ribD.
4. 5-Amino-6-(5'-phospho-D-ribitylamino)uracil => 5-Amino-6-(1-D-ribitylamino)uracil. 5-Amino-6-(5'-phospho-D-ribitylamino)uracil + H2O <=> 5-Amino-6-(1-D-ribitylamino)uracil + Orthophosphate (R07280, EC 3.1.3.104). Catalysed by 5-amino-6-(5-phospho-D-ribitylamino)uracil phosphatase: J4862_02610.
5. New starting compound: D-Ribulose 5-phosphate => L-3,4-Dihydroxybutan-2-one 4-phosphate. D-Ribulose 5-phosphate <=> L-3,4-Dihydroxybutan-2-one 4-phosphate + Formate (R07281, EC 4.1.99.12). Catalysed by 3,4-dihydroxy 2-butanone 4-phosphate synthase / GTP cyclohydrolase II: J4862_00770.
6. 5-Amino-6-(1-D-ribitylamino)uracil + L-3,4-Dihydroxybutan-2-one 4-phosphate => 6,7-Dimethyl-8-(D-ribityl)lumazine. 5-Amino-6-(1-D-ribitylamino)uracil + L-3,4-Dihydroxybutan-2-one 4-phosphate <=> 6,7-Dimethyl-8-(D-ribityl)lumazine + 2 H2O + Orthophosphate (R04457, EC 2.5.1.78). Catalysed by 6,7-dimethyl-8-ribityllumazine synthase: J4862_00025.
7. 6,7-Dimethyl-8-(D-ribityl)lumazine => Riboflavin. 2 6,7-Dimethyl-8-(D-ribityl)lumazine <=> Riboflavin + 5-Amino-6-(1-D-ribitylamino)uracil (R00066, EC 2.5.1.9). Catalysed by riboflavin synthase: J4862_04785.
8. Riboflavin => FMN. ATP + Riboflavin <=> ADP + FMN (R00549, EC 2.7.1.26). Catalysed by riboflavin kinase / FMN adenylyltransferase: ribF (J4862_07975).
9. FMN => FAD. ATP + FMN <=> Diphosphate + FAD (R00161, EC 2.7.7.2). Catalysed by riboflavin kinase / FMN adenylyltransferase: ribF.

This pathway is Riboflavin metabolism - Porphyromonas sp. oral taxon 275.
KEGG pathway porp00740
Class: Metabolism > Metabolism of cofactors and vitamins

Modules complete in this genome:
* Riboflavin biosynthesis, plants and bacteria, GTP => riboflavin/FMN/FAD (M00125)
